L-valine degradation in Pseudomonas fildesensis

Class: Amino-acid degradation. Proteins placed by automatic annotation (unreviewed entries).

Member: 3-hydroxyisobutyrate dehydrogenase (EC 1.1.1.31). Genes: ACR52_08530 (A0A0J8IWX7)
  3-hydroxy-2-methylpropanoate + NAD(+) = 2-methyl-3-oxopropanoate + NADH + H(+) [RHEA:17681]
